Lipid metabolism > fatty acid metabolism > acetyl-CoA carboxylation > polymeric acetyl-CoA carboxylase complex > BC-BCCP-BADC subcomplex
Solanum tuberosum, MapMan bin assignment (Mercator4 v7, UniTato)

Identifier: 5.1.3.2.3
Parent bin: Lipid metabolism > fatty acid metabolism > acetyl-CoA carboxylation > polymeric acetyl-CoA carboxylase complex
Child terms with annotated genes: 5 > 1 > 3 > 2 > 3 > 1 (1); Lipid metabolism > fatty acid metabolism > acetyl-CoA carboxylation > polymeric acetyl-CoA carboxylase complex > BC-BCCP-BADC subcomplex > biotin carboxyl carrier component *(BCCP) (2); Lipid metabolism > fatty acid metabolism > acetyl-CoA carboxylation > polymeric acetyl-CoA carboxylase complex > BC-BCCP-BADC subcomplex > regulatory subunit *(BADC) (2)

5 > 1 > 3 > 2 > 3 > 1 (1):
- Soltu.DM.01G003920

Lipid metabolism > fatty acid metabolism > acetyl-CoA carboxylation > polymeric acetyl-CoA carboxylase complex > BC-BCCP-BADC subcomplex > biotin carboxyl carrier component *(BCCP) (2):
Soltu.DM.05G026980, Soltu.DM.06G025560

Lipid metabolism > fatty acid metabolism > acetyl-CoA carboxylation > polymeric acetyl-CoA carboxylase complex > BC-BCCP-BADC subcomplex > regulatory subunit *(BADC) (2):
- Soltu.DM.06G010380
- Soltu.DM.06G023720
